2021364.4 (emmamglass/Gardnerella_Pangenome): Propanoate metabolism
Organism: Bifidobacteriaceae bacterium N170
5 reactions and 7 genes.
The model file names no subsystems; reactions are grouped by the subsystem or pathway that their identifiers have in BiGG, VMH, KEGG or MetaCyc, so a group may be only a fragment of its pathway.
Identifiers like gvg:HMPREF0421_20574 are KEGG genes, often of other species, which seem to stand in for this genome's matching genes.

1. ATP:propanoate phosphotransferase, EC 2.7.2.1, 2.7.2.15
   Propionate + ATP ⇌ Propionyl phosphate + ADP  (cytosol)
   Genes: gvg:HMPREF0421_20574 or gvh:HMPREF9231_0976

2. PTAALT-RXN, EC 2.3.1.-, 2.3.1.222, 2.3.1.8
   Phosphate + Propionyl-CoA ⇌ CoA + Propionyl phosphate  (cytosol)
   Genes: gvh:HMPREF9231_0975

3. 2-Hydroxybutyrate:NAD+ oxidoreductase, EC 1.1.1.27
   2-Hydroxybutyrate + NAD ⇌ 2-Oxobutyrate + NADH + H+  (cytosol)
   Genes: gva:HMPREF0424_0663 or gvg:HMPREF0421_20527

4. 2-Oxobutanoate formate lyase, EC 2.3.1.-, 2.3.1.54
   CoA + 2-Oxobutyrate ⇌ Formate + Propionyl-CoA  (cytosol)
   Genes: gvg:HMPREF0421_20633

5. Propane-1,2-diol:NAD+ oxidoreductase, EC 1.1.1.77
   1,2-Propanediol + NAD ⇌ NADH + H+ + L-Lactaldehyde  (cytosol)
   Genes: gvh:HMPREF9231_0868

Genes: gvg:HMPREF0421_20574, gvh:HMPREF9231_0976, gva:HMPREF0424_0663, gvg:HMPREF0421_20527, gvh:HMPREF9231_0868, gvg:HMPREF0421_20633, gvh:HMPREF9231_0975